D-serine degradation

Organism: Carica papaya
Source: PapayaCyc enzyme list, placed on PMN pathways by enzyme name (computationally predicted pathway/genome database)

Identifier: PWY0-1535
Pathway class: D-Amino Acid Degradation
Part of: D-serine metabolism
Linked pathways: D-serine -> serine racemization
Evidence in the reference record: experimental

Reaction steps:
1. D-serine => 2-aminoprop-2-enoate + H2O (RXN-15581)
   enzyme: D-serine ammonia-lyase (pyruvate-forming), encoded by EVM.TU.SUPERCONTIG_74.12
2. 2-aminoprop-2-enoate => 2-iminopropanoate (RXN-15124; spontaneous)
3. 2-iminopropanoate + H2O => pyruvate + ammonium (EC 3.5.99.10; RXN-15127; spontaneous)

Genes (1): EVM.TU.SUPERCONTIG_74.12
